Pathway: Focal adhesion - Cuculus canorus (common cuckoo)
KEGG pathway cuca04510
Organism: Cuculus canorus (common cuckoo) (Eukaryotes > Animals > Birds > other Neoaves)
Genes are placed on KEGG's reference pathway by orthology. The organism may not use every step.
Only part of this genome's gene assignments is listed here.
Class: Cellular Processes > Cellular community - eukaryotes

[Interactions and regulation (reference wiring, genes placed by orthology)]
* VWF group (VWF, THBS1, THBS3, THBS4, THBS2, COMP, LAMC1, LAMB1, LAMA2, LAMA1, FN1, COL1A2, COL1A1, COL2A1, COL4A1, COL4A2, COL4A5, COL4A6, COL4A4, COL4A3, COL6A1, COL6A2, COL6A3, COL9A2, COL9A3, COL9A1, LAMA5, LAMA3, LAMA4, LAMB3, LAMB4, LAMC2, LAMC3, CHAD, RELN, SPP1, VTN, TNR, TNN, TNC, IBSP) activates the complex of ITGB1 group (ITGB1, ITGB3, ITGB4, ITGB5, ITGB6, ITGB8) + ITGA2B group (ITGA2B, ITGA1, ITGA2, ITGA3, ITGA4, ITGA5, ITGA6, ITGAV, ITGA7, ITGA8, ITGA9, ITGA10, ITGA11).
* FLNA/FLNB binds the complex of ITGB1 group + ITGA2B group.
* ZYX binds ACTN1/ACTN4 and ACTG1/ACTB/104066279 [ACTB_G1].
* ACTN1/ACTN4 binds the complex of ITGB1 group + ITGA2B group.
* EMP2 binds ITGB1 group.
* ITGB1 group binds CAV1/CAV2/CAV3 and PRKCA/PRKCB/PRKCG.
* ITGB1 group activates SRC and PTK2.
* CAV1/CAV2/CAV3 activates FGR/FYN.
* FGR/FYN activates SHC1 group (SHC1, SHC2, SHC3, SHC4) by phosphorylation.
* SHC1 group activates GRB2.
* GRB2 activates SOS1/SOS2.
* SOS1/SOS2 activates HRAS.
* HRAS activates PIK3CA group (PIK3CA, PIK3CD, PIK3CB, PIK3R3, PIK3R2, PIK3R1) and RAF1.
* PIK3CA group is linked to ILK, PDPK1, AKT2/AKT3/AKT1 and VAV3/VAV2/VAV1 via Phosphatidylinositol-3,4,5-trisphosphate.
* PDPK1 phosphorylates AKT2/AKT3/AKT1.
* AKT2/AKT3/AKT1 inhibits GSK3B by phosphorylation.
* GSK3B inhibits CTNNB1 by phosphorylation.
* CTNNB1 induces expression of CCND1/CCND2/CCND3.
* ILK binds PXN.
* ILK phosphorylates AKT2/AKT3/AKT1.
* PXN binds the complex of ITGB1 group + ITGA2B group, VCL and PARVA/104067348 [PARV].
* PXN acts indirectly on ACTG1/ACTB/104066279 [ACTB_G1].
* PARVA/104067348 [PARV] binds the complex of ITGB1 group + ITGA2B group, ILK and ACTG1/ACTB/104066279 [ACTB_G1].
* VCL binds ACTN1/ACTN4, TLN1/TLN2 and ACTG1/ACTB/104066279 [ACTB_G1].
* TLN1/TLN2 binds the complex of ITGB1 group + ITGA2B group.
* VAV3/VAV2/VAV1 activates RAC1/RAC2/RAC3.
* RAC1/RAC2/RAC3 activates PAK1 group (PAK1, PAK2, PAK3, PAK4, PAK5, PAK6).
* RAC1/RAC2/RAC3 acts indirectly on MAPK10/MAPK9/MAPK8 (phosphorylation).
* RAC1/RAC2/RAC3 indirectly activates ACTG1/ACTB/104066279 [ACTB_G1].
* PAK1 group phosphorylates RAF1 and MAP2K1.
* PAK1 group inhibits MYLK3 group (MYLK3, MYLK2, MYLK4, MYLK, 104064904 [MYLK]) by phosphorylation.
* MYLK3 group activates MYL2 group (MYL2, MYL9, MYL10, MYL11) by phosphorylation.
* MYL2 group activates ACTG1/ACTB/104066279 [ACTB_G1].
* RAF1 phosphorylates MAP2K1.
* MAP2K1 phosphorylates MAPK1.
* MAPK1 phosphorylates BCL2.
* MAPK10/MAPK9/MAPK8 phosphorylates JUN.
* JUN induces expression of CCND1/CCND2/CCND3.
* PRKCA/PRKCB/PRKCG activates PTK2 by phosphorylation.
* PTK2 activates PIK3CA group and GRB2.
* PTK2 phosphorylates SRC, RASGRF1 and BCAR1.
* PTK2 activates SHC1 group and PXN by phosphorylation.
* PTK2 acts indirectly on CAPN2.
* RASGRF1 activates RHOA.
* RHOA activates ROCK1/ROCK2 and PIP5K1A/PIP5K1C/PIP5K1B.
* ROCK1/ROCK2 phosphorylates MYL2 group.
* ROCK1/ROCK2 inhibits PPP1CC group (PPP1CC, PPP1CB, PPP1CA, PPP1R12A, PPP1R12B) by phosphorylation.
* PPP1CC group inhibits MYL2 group by dephosphorylation.
* PIP5K1A/PIP5K1C/PIP5K1B is linked to VCL and ACTG1/ACTB/104066279 [ACTB_G1] via 1-Phosphatidyl-D-myo-inositol 4,5-bisphosphate.
* SRC phosphorylates ARHGAP35/ARHGAP5.
* ARHGAP35/ARHGAP5 inhibits RHOA.
* CAPN2 inhibits TLN1/TLN2.
* BCAR1 activates CRK/CRKL.
* CRK/CRKL activates DOCK1, RAPGEF1 and PXN.
* RAPGEF1 activates RAP1A/RAP1B.
* RAP1A/RAP1B activates MAPK10/MAPK9/MAPK8 and BRAF.
* BRAF phosphorylates MAP2K1.
* DOCK1 activates RAC1/RAC2/RAC3.
* PTEN inhibits PTK2 by dephosphorylation.
* PTEN inhibits Phosphatidylinositol-3,4,5-trisphosphate by dephosphorylation.
* Phosphatidylinositol-3,4,5-trisphosphate activates ILK, PDPK1 and AKT2/AKT3/AKT1.
* CDC42 activates PAK1 group.
* CDC42 indirectly activates ACTG1/ACTB/104066279 [ACTB_G1] and RAC1/RAC2/RAC3.
* EGF group (EGF, PDGFA, PDGFB, VEGFA, VEGFD, VEGFC, PDGFD, PDGFC, IGF1, HGF) activates EGFR group (EGFR, PDGFRA, ERBB2, IGF1R, PDGFRB, FLT1, FLT4, KDR, MET, 104063997 [FLT1]).
* EGFR group activates SHC1 group, PTK2 and PIK3CA group.
* EMP1 binds EGFR group.

[Genes]
* PIP5K1A (104055693): phosphatidylinositol 4-phosphate 5-kinase type-1 alpha isoform X1 [K00889; EC 2.7.1.68]
* PIP5K1C (104062085): phosphatidylinositol 4-phosphate 5-kinase type-1 gamma isoform X1 [K00889; EC 2.7.1.68]
* PIP5K1B (104063165): phosphatidylinositol 4-phosphate 5-kinase type-1 beta isoform X1 [K00889; EC 2.7.1.68]
* MYLK3 (104055738): myosin light chain kinase 3 [K00907; EC 2.7.11.18]
* MYLK2 (104060871): myosin light chain kinase 2, skeletal/cardiac muscle [K00907; EC 2.7.11.18]
* 104064904: myosin light chain kinase, smooth muscle-like [K00907; EC 2.7.11.18]
* MYLK4 (104066859): myosin light chain kinase family member 4 [K00907; EC 2.7.11.18]
* MYLK (104067687): myosin light chain kinase, smooth muscle isoform X1 [K00907; EC 2.7.11.18]
* PIK3CA (104057852): phosphatidylinositol 4,5-bisphosphate 3-kinase catalytic subunit alpha isoform [K00922; EC 2.7.1.153]
* PIK3CD (104060589): phosphatidylinositol 4,5-bisphosphate 3-kinase catalytic subunit delta isoform isoform X1 [K00922; EC 2.7.1.153]
* PIK3CB (104066358): phosphatidylinositol 4,5-bisphosphate 3-kinase catalytic subunit beta isoform [K00922; EC 2.7.1.153]
* PTEN (104060037): phosphatidylinositol 3,4,5-trisphosphate 3-phosphatase and dual-specificity protein phosphatase PTEN [K01110; EC 3.1.3.16, 3.1.3.48, 3.1.3.67]
* CTNNB1 (104068836): catenin beta 1 [K02105]
* BCL2 (104066731): apoptosis regulator Bcl-2 [K02161]
* PIK3R3 (104060172): phosphoinositide-3-kinase regulatory subunit alpha/beta/delta [K02649]
* PIK3R2 (104060960): phosphoinositide-3-kinase regulatory subunit alpha/beta/delta [K02649]
* PIK3R1 (104064011): phosphoinositide-3-kinase regulatory subunit alpha/beta/delta [K02649]
* PRKCA (104061975): protein kinase C alpha type isoform X1 [K02677; EC 2.7.11.13]
* HRAS (104068924): GTPase HRas [K02833]
* GSK3B (104055817): LOW QUALITY PROTEIN: glycogen synthase kinase-3 beta [K03083; EC 2.7.11.26]
* SOS1 (104055462): son of sevenless [K03099]
* SOS2 (104057453): son of sevenless [K03099]
* CAPN2 (104067050): calpain-2 catalytic subunit [K03853; EC 3.4.22.53]
* VWF (104066615): von Willebrand factor [K03900]
* RASGRF1 (104056413): Ras-specific guanine nucleotide-releasing factor 1 [K04349]
* RAP1A (104060011): ras-related protein Rap-1A isoform X1 [K04353]
* EGF (104062856): epidermal growth factor [K04357]
* PDGFA (104066003): platelet-derived growth factor subunit A [K04359]
* EGFR (104065959): epidermal growth factor receptor isoform X1 [K04361; EC 2.7.10.1]
* PDGFRA (104067138): platelet-derived growth factor receptor alpha [K04363; EC 2.7.10.1]
* GRB2 (104061952): growth factor receptor-bound protein 2 [K04364]
* BRAF (104058945): serine/threonine-protein kinase B-raf isoform X1 [K04365; EC 2.7.11.1]
* RAF1 (104064618): RAF proto-oncogene serine/threonine-protein kinase isoform X1 [K04366; EC 2.7.11.1]
* MAP2K1 (104065161): dual specificity mitogen-activated protein kinase kinase 1 [K04368; EC 2.7.12.2]
* MAPK1 (104064060): mitogen-activated protein kinase 1 [K04371; EC 2.7.11.24]
* RAC1 (104063796): ras-related C3 botulinum toxin substrate 1 [K04392]
* CDC42 (104065416): cell division control protein 42 homolog isoform X1 [K04393]
* PAK1 (104064137): serine/threonine-protein kinase PAK 1 [K04409; EC 2.7.11.1]
* PAK2 (104067414): serine/threonine-protein kinase PAK 2 [K04410; EC 2.7.11.1]
* FLNA (104057974): filamin-A [K04437]
* CRK (104058692): C-crk adapter molecule crk [K04438]
* CRKL (104068480): C-crk adapter molecule crk [K04438]
* MAPK10 (104058532): mitogen-activated protein kinase 10 isoform X2 [K04440; EC 2.7.11.24]
* MAPK9 (104059310): mitogen-activated protein kinase 9 isoform X1 [K04440; EC 2.7.11.24]
* MAPK8 (104067885): mitogen-activated protein kinase 8 isoform X1 [K04440; EC 2.7.11.24]
* JUN (104066542): transcription factor Jun [K04448]
* AKT2 (104057828): RAC-beta serine/threonine-protein kinase [K04456; EC 2.7.11.1]
* AKT3 (104058178): RAC-gamma serine/threonine-protein kinase isoform X1 [K04456; EC 2.7.11.1]
* AKT1 (104062320): RAC-alpha serine/threonine-protein kinase [K04456; EC 2.7.11.1]
* CCND1 (104062258): G1/S-specific cyclin-D1 [K04503]
* RHOA (104066713): transforming protein RhoA [K04513]
* ROCK1 (104063001): rho-associated protein kinase 1 isoform X1 [K04514; EC 2.7.11.39]
* THBS3 (104058869): thrombospondin-3 [K04659]
* THBS4 (104064019): thrombospondin-4 [K04659]
* THBS2 (104064717): thrombospondin-2 [K04659]
* COMP (104065774): cartilage oligomeric matrix protein [K04659]
* XIAP (104068501): E3 ubiquitin-protein ligase XIAP isoform X1 [K04725; EC 2.3.2.27]
* ERBB2 (104067826): receptor tyrosine-protein kinase erbB-2 [K05083; EC 2.7.10.1]
* IGF1R (104062934): insulin-like growth factor 1 receptor isoform X1 [K05087; EC 2.7.10.1]
* PDGFRB (104059466): platelet-derived growth factor receptor beta [K05089; EC 2.7.10.1]
* 104063997: vascular endothelial growth factor receptor kdr-like isoform X2 [K05096; EC 2.7.10.1]
* FLT1 (104064234): vascular endothelial growth factor receptor 1 isoform X1 [K05096; EC 2.7.10.1]
* FLT4 (104059436): vascular endothelial growth factor receptor 3 isoform X1 [K05097; EC 2.7.10.1]
* KDR (104067160): vascular endothelial growth factor receptor 2 [K05098; EC 2.7.10.1]
* MET (104064326): hepatocyte growth factor receptor isoform X1 [K05099; EC 2.7.10.1]
* VEGFA (104057734): vascular endothelial growth factor A [K05448]
* VEGFD (104063400): vascular endothelial growth factor C/D [K05449]
* VEGFC (104063513): vascular endothelial growth factor C/D [K05449]
* PDGFD (104059429): platelet derived growth factor C/D [K05450]
* PDGFC (104063521): platelet derived growth factor C/D [K05450]
* IGF1 (104058924): insulin-like growth factor 1 [K05459]
* HGF (104066036): hepatocyte growth factor [K05460]
* LAMC1 (104058595): laminin, gamma 1 [K05635]
* LAMB1 (104056062): laminin, beta 1 [K05636]
* LAMA2 (104061032): laminin, alpha 1/2 [K05637]
* LAMA1 (104065496): laminin, alpha 1/2 [K05637]
* ACTG1 (104059446): actin, cytoplasmic 2 [K05692]
* ACTB (104062514): actin, cytoplasmic 1 isoform X1 [K05692]
* 104066279: actin, cytoplasmic type 5 isoform X1 [K05692]
* ACTN1 (104062735): actinin alpha 1/4 [K05699]
* ACTN4 (104068688): actinin alpha 1/4 [K05699]
* VCL (104067926): vinculin [K05700]
* FGR (104054815): tyrosine-protein kinase Fgr [K05703; EC 2.7.10.2]
* FYN (104062740): tyrosine-protein kinase Fyn [K05703; EC 2.7.10.2]
* SRC (104057050): proto-oncogene tyrosine-protein kinase Src isoform X1 [K05704; EC 2.7.10.2]
* FN1 (104067399): fibronectin 1 [K05717]
* ITGB1 (104066646): integrin beta-1 [K05719]
* PTK2 (104063932): focal adhesion kinase 1 isoform X1 [K05725; EC 2.7.10.2]
* BCAR1 (104055946): breast cancer anti-estrogen resistance 1 [K05726]
* VAV3 (104054771): guanine nucleotide exchange factor VAV [K05730]
* VAV2 (104066941): guanine nucleotide exchange factor VAV [K05730]
* VAV1 (128849537): guanine nucleotide exchange factor VAV [K05730]
* ARHGAP35 (104066129): glucocorticoid receptor DNA-binding factor 1 [K05732]
* PAK3 (104058294): serine/threonine-protein kinase PAK 3 isoform X1 [K05733; EC 2.7.11.1]
* PAK4 (104068695): serine/threonine-protein kinase PAK 4 isoform X1 [K05734; EC 2.7.11.1]
* PAK6 (104064430): serine/threonine-protein kinase PAK 6 [K05735; EC 2.7.11.1]
* PAK5 (104055377): serine/threonine-protein kinase PAK 5 isoform X1 [K05736; EC 2.7.11.1]
* PXN (104064574): paxillin [K05760]
* COL1A2 (104057499): collagen type I alpha [K06236]
* COL1A1 (104068289): collagen type I alpha [K06236]
* COL4A1 (104055019): collagen type IV alpha [K06237]
* COL4A2 (104055030): collagen type IV alpha [K06237]
* COL4A5 (104058383): collagen type IV alpha [K06237]
* COL4A6 (104058496): collagen type IV alpha [K06237]
* COL4A4 (104063699): collagen type IV alpha [K06237]
* COL4A3 (104063700): collagen type IV alpha [K06237]
* COL6A1 (104064543): collagen type VI alpha [K06238]
* COL6A2 (104064572): collagen type VI alpha [K06238]
* COL6A3 (104067389): collagen type VI alpha [K06238]
* LAMA5 (104061193): laminin, alpha 3/5 [K06240]
* LAMA3 (104061335): laminin, alpha 3/5 [K06240]
* LAMA4 (104062738): laminin, alpha 4 [K06241]
* LAMB3 (104060019): laminin, beta 3 [K06244]
* LAMB4 (104056087): laminin, beta 4 [K06245]
* LAMC2 (104058594): laminin, gamma 2 [K06246]
* LAMC3 (104066920): laminin, gamma 3 [K06247]
* CHAD (104061936): chondroadherin [K06248]
* RELN (104061755): reelin [K06249; EC 3.4.21.-]
* SPP1 (104058069): osteopontin [K06250]
* VTN (104058646): vitronectin [K06251]
* TNR (104058585): tenascin [K06252]
* TNN (104058601): tenascin [K06252]
* TNC (104066766): tenascin [K06252]
* IBSP (104058083): integrin binding sialoprotein [K06253]
* PPP1CC (104058812): LOW QUALITY PROTEIN: serine/threonine-protein phosphatase PP1-gamma catalytic subunit [K06269; EC 3.1.3.16]
* PPP1CB (104062217): serine/threonine-protein phosphatase PP1-beta catalytic subunit [K06269; EC 3.1.3.16]
* PPP1CA (104063360): serine/threonine-protein phosphatase PP1-alpha catalytic subunit [K06269; EC 3.1.3.16]
* PPP1R12A (104061152): protein phosphatase 1 regulatory subunit 12A [K06270]
* TLN1 (104056560): talin [K06271]
* TLN2 (104056881): talin [K06271]
* ILK (104065403): integrin-linked protein kinase [K06272; EC 2.7.11.1]
* ZYX (104064351): zyxin [K06273]
* PARVA (104061834): parvin [K06275]
* 104067348: parvin [K06275]
* PDPK1 (104065039): 3-phosphoinositide-dependent protein kinase 1 isoform X1 [K06276; EC 2.7.11.1]
* RAPGEF1 (104066815): Rap guanine nucleotide exchange factor 1 [K06277]
* CAV1 (104064327): caveolin 1 [K06278]
* SHC1 (104065074): SHC-transforming protein 1 [K06279]
* ITGA2B (104064909): integrin alpha-IIb isoform X1 [K06476]
* ITGA1 (104054793): integrin alpha-1 [K06480]
* ITGA2 (104054794): integrin alpha-2 [K06481]
* ITGA3 (104068285): integrin alpha-3 [K06482]
* ITGA4 (104054648): integrin alpha-4 isoform X1 [K06483]
* ITGA5 (128849487): LOW QUALITY PROTEIN: integrin alpha-5 [K06484]
* ITGA6 (104054628): integrin alpha-6 isoform X1 [K06485]
* ITGAV (104064547): integrin alpha-V [K06487]
* ITGB3 (104054370): integrin beta-3 [K06493]
* ITGB4 (104061958): integrin beta-4 isoform X6 [K06525]
* ITGA7 (128849459): integrin alpha 7 [K06583]
* ITGA8 (104057703): integrin alpha 8 [K06584]
* ITGA9 (104065973): integrin alpha 9 [K06585]
* ITGA10 (104065434): integrin alpha 10 [K06586]
* ITGA11 (104065170): integrin alpha 11 [K06587]
* ITGB5 (104068623): integrin beta-5 [K06588]
* ITGB6 (104054516): integrin beta 6 [K06589]
* ITGB8 (104068019): integrin beta 8 [K06591]
* RAP1B (104061349): ras-related protein Rap-1b [K07836]
* RAC2 (104065865): ras-related C3 botulinum toxin substrate 2 [K07860]
* RAC3 (104057598): ras-related C3 botulinum toxin substrate 3 [K07861]
* COL9A2 (104060135): collagen type IX alpha [K08131]
* COL9A3 (104061187): collagen type IX alpha [K08131]
* COL9A1 (104062657): collagen type IX alpha [K08131]
* CCND2 (104066622): G1/S-specific cyclin-D2 [K10151]
* CCND3 (104067105): G1/S-specific cyclin-D3 [K10152]
* MYL2 (104058811): myosin regulatory light chain 2, ventricular/cardiac muscle isoform [K10351]
* PPP1R12B (104059021): protein phosphatase 1 regulatory subunit 12B [K12329]
* MYL9 (104063213): myosin regulatory light chain 9 [K12755]
* MYL10 (104058623): myosin regulatory light chain 10 [K12756]
* MYL11 (128850063): fast skeletal myosin light chain 2 [K12758]
* CAV2 (104064339): caveolin 2 [K12958]
* CAV3 (104063591): caveolin 3 [K12959]
* DOCK1 (104061545): dedicator of cytokinesis protein 1 [K13708]
* ARHGAP5 (104061641): Rho GTPase-activating protein 5 [K13709]
* BIRC2 (104054981): baculoviral IAP repeat-containing protein 2/3 [K16060]
* THBS1 (104062852): thrombospondin-1 [K16857]
* PDGFB (104065896): platelet-derived growth factor subunit B [K17386]
* ROCK2 (104058169): rho-associated protein kinase 2 [K17388; EC 2.7.11.39]
* SHC2 (104067731): SHC-transforming protein 2 [K17447]
* SHC3 (104064071): SHC-transforming protein 3 [K17448]
* SHC4 (104055747): SHC-transforming protein 4 [K17449]
* PRKCB (104065068): protein kinase C beta type isoform X1 [K19662; EC 2.7.11.13]
* PRKCG (104064246): protein kinase C gamma type [K19663; EC 2.7.11.13]
* COL2A1 (104055647): collagen type II alpha [K19719]
* EMP1 (104055469): epithelial membrane protein 1 [K26255]
* EMP2 (104058769): epithelial membrane protein 2 [K26256]
* FLNB (104068239): filamin-B [K27392]
